A KEGG organism pathway
Organism: Listeria marthii (Prokaryotes > Bacteria > Bacilli > Listeria)
Projected from a reference pathway through KEGG orthologs, so not all of it need apply to this organism.

Reaction sequence 1:
1. Pyruvate => (S)-2-Acetolactate. (S)-2-Acetolactate + CO2 <=> 2 Pyruvate (R00226, EC 2.2.1.6). Catalysed by acetolactate synthase I/II/III large subunit: ilvB (LAX80_009730), alsS (LAX80_009840); acetolactate synthase I/III small subunit: ilvN (LAX80_009735).
2. (S)-2-Acetolactate <=> 3-Hydroxy-3-methyl-2-oxobutanoic acid (R05071, EC 1.1.1.86). Catalysed by ketol-acid reductoisomerase: ilvC (LAX80_009740).
3. 3-Hydroxy-3-methyl-2-oxobutanoic acid <=> (R)-2,3-Dihydroxy-3-methylbutanoate. (R)-2,3-Dihydroxy-3-methylbutanoate + NADP+ <=> 3-Hydroxy-3-methyl-2-oxobutanoic acid + NADPH + H+ (R04440, EC 1.1.1.86). Catalysed by ketol-acid reductoisomerase: ilvC.
Alternative to steps 2-3: (S)-2-Acetolactate => (R)-2,3-Dihydroxy-3-methylbutanoate. (R)-2,3-Dihydroxy-3-methylbutanoate + NADP+ <=> (S)-2-Acetolactate + NADPH + H+ (R04439, EC 1.1.1.86). Catalysed by ketol-acid reductoisomerase: ilvC.
4. (R)-2,3-Dihydroxy-3-methylbutanoate => 3-Methyl-2-oxobutanoic acid. (R)-2,3-Dihydroxy-3-methylbutanoate <=> 3-Methyl-2-oxobutanoic acid + H2O (R04441, EC 4.2.1.9). Catalysed by dihydroxy-acid dehydratase: ilvD (LAX80_009725).
5. 3-Methyl-2-oxobutanoic acid => L-Valine. L-Valine + 2-Oxoglutarate <=> 3-Methyl-2-oxobutanoic acid + L-Glutamate (R01214, EC 2.6.1.42). Catalysed by branched-chain amino acid aminotransferase: LAX80_004525.
6. New starting compound: 2-Oxobutanoate => (S)-2-Aceto-2-hydroxybutanoate. Pyruvate + 2-Oxobutanoate <=> (S)-2-Aceto-2-hydroxybutanoate + CO2 (R08648, EC 2.2.1.6). Catalysed by acetolactate synthase I/II/III large subunit: ilvB, alsS; acetolactate synthase I/III small subunit: ilvN.
7. (S)-2-Aceto-2-hydroxybutanoate <=> (R)-3-Hydroxy-3-methyl-2-oxopentanoate (R05069, EC 1.1.1.86). Catalysed by ketol-acid reductoisomerase: ilvC.
8. (R)-3-Hydroxy-3-methyl-2-oxopentanoate <=> (R)-2,3-Dihydroxy-3-methylpentanoate. (R)-2,3-Dihydroxy-3-methylpentanoate + NADP+ <=> (R)-3-Hydroxy-3-methyl-2-oxopentanoate + NADPH + H+ (R05068, EC 1.1.1.86). Catalysed by ketol-acid reductoisomerase: ilvC.
9. (R)-2,3-Dihydroxy-3-methylpentanoate => (S)-3-Methyl-2-oxopentanoic acid. (R)-2,3-Dihydroxy-3-methylpentanoate <=> (S)-3-Methyl-2-oxopentanoic acid + H2O (R05070, EC 4.2.1.9). Catalysed by dihydroxy-acid dehydratase: ilvD.
10. (S)-3-Methyl-2-oxopentanoic acid => L-Isoleucine. L-Isoleucine + 2-Oxoglutarate <=> (S)-3-Methyl-2-oxopentanoic acid + L-Glutamate (R02199, EC 2.6.1.42). Catalysed by branched-chain amino acid aminotransferase: LAX80_004525.

Reaction sequence 2:
1. 3-Methyl-2-oxobutanoic acid + Acetyl-CoA => alpha-Isopropylmalate. alpha-Isopropylmalate + CoA <=> Acetyl-CoA + 3-Methyl-2-oxobutanoic acid + H2O (R01213, EC 2.3.3.13). Catalysed by 2-isopropylmalate synthase: LAX80_009745.
2. alpha-Isopropylmalate <=> (2R,3S)-3-Isopropylmalate. alpha-Isopropylmalate <=> 2-Isopropylmaleate + H2O (R03968, EC 4.2.1.33). Catalysed by 3-isopropylmalate/(R)-2-methylmalate dehydratase large subunit: leuC (LAX80_009755); 3-isopropylmalate/(R)-2-methylmalate dehydratase small subunit: leuD (LAX80_009760). Then: (2R,3S)-3-Isopropylmalate <=> 2-Isopropylmaleate + H2O (R04001, EC 4.2.1.33). Catalysed by 3-isopropylmalate/(R)-2-methylmalate dehydratase large subunit: leuC; 3-isopropylmalate/(R)-2-methylmalate dehydratase small subunit: leuD.
3. (2R,3S)-3-Isopropylmalate => 4-Methyl-2-oxopentanoate. (2R,3S)-3-Isopropylmalate + NAD+ <=> (2S)-2-Isopropyl-3-oxosuccinate + NADH + H+ (R04426, EC 1.1.1.85). Catalysed by 3-isopropylmalate dehydrogenase: leuB (LAX80_009750). Then: 4-Methyl-2-oxopentanoate + CO2 <=> (2S)-2-Isopropyl-3-oxosuccinate (R01652). Non-enzymatic.

Reaction sequence 3 (genes listed for only part of it):
1. Pyruvate => (R)-2-Methylmalate. Reaction R07399. No gene is listed for this step.
2. (R)-2-Methylmalate => 2-Methylmaleate. (R)-2-Methylmalate <=> 2-Methylmaleate + H2O (R03896, EC 4.2.1.35). Catalysed by 3-isopropylmalate/(R)-2-methylmalate dehydratase large subunit: leuC; 3-isopropylmalate/(R)-2-methylmalate dehydratase small subunit: leuD.
3. 2-Methylmaleate => D-erythro-3-Methylmalate. 2-Methylmaleate + H2O <=> D-erythro-3-Methylmalate (R03898, EC 4.2.1.35). Catalysed by 3-isopropylmalate/(R)-2-methylmalate dehydratase large subunit: leuC; 3-isopropylmalate/(R)-2-methylmalate dehydratase small subunit: leuD.
4. D-erythro-3-Methylmalate => 2-Oxobutanoate. 2-Oxobutanoate + CO2 + NADH + H+ <=> D-erythro-3-Methylmalate + NAD+ (R00994, EC 1.1.1.85). Catalysed by 3-isopropylmalate dehydrogenase: leuB.

Further reactions:
L-Threonine => 2-Oxobutanoate. L-Threonine <=> 2-Oxobutanoate + Ammonia (R00996, EC 4.3.1.19). Catalysed by threonine dehydratase: ilvA (LAX80_009765).
L-Leucine <=> 4-Methyl-2-oxopentanoate. L-Leucine + 2-Oxoglutarate <=> 4-Methyl-2-oxopentanoate + L-Glutamate (R01090, EC 2.6.1.42). Catalysed by branched-chain amino acid aminotransferase: LAX80_004525.

This pathway is Valine, leucine and isoleucine biosynthesis - Listeria marthii.
KEGG pathway lmar00290
Class: Metabolism > Amino acid metabolism

Modules complete in this genome:
Valine/isoleucine biosynthesis, pyruvate => valine / 2-oxobutanoate => isoleucine (M00019)
Isoleucine biosynthesis, threonine => 2-oxobutanoate => isoleucine (M00570)
Leucine biosynthesis, 2-oxoisovalerate => 2-oxoisocaproate (M00432)
